Viral life cycle - HIV-1 - Haloprofundus sp. MHR1
KEGG pathway halm03250
Organism: Haloprofundus sp. MHR1 (Prokaryotes > Archaea > Methanobacteriota > Haloprofundus)
The steps and any description are KEGG's general ones. This genome's genes are matched to them by orthology.
Class: Genetic Information Processing > Information processing in viruses

[Genes]
FCF25_02620: peptidylprolyl isomerase [K03767; EC 5.2.1.8]
FCF25_00865: DNA-directed RNA polymerase, subunit E'' [K15171]
FCF25_10905: transcription elongation factor Spt5 [K15172]
